Pathway: Ribosome - Coregonus clupeaformis (lake whitefish)
KEGG pathway cclu03010
Organism: Coregonus clupeaformis (lake whitefish) (Eukaryotes > Animals > Fishes > other Teleostei)
The steps and any description are KEGG's general ones. This genome's genes are matched to them by orthology.
Class: Genetic Information Processing > Translation

## Genes
121561254: 18S ribosomal RNA [K01979]
123488619: 18S ribosomal RNA [K01979]
121561253: 5.8S ribosomal RNA [K01986]
mrpl10 (121546280): large subunit ribosomal protein L10 [K02864]
121578109: 60S ribosomal protein L10a [K02865]
rpl10 (121530819): large subunit ribosomal protein L10e [K02866]
121546183: large subunit ribosomal protein L10e [K02866]
121541410: large subunit ribosomal protein L12e [K02870]
rpl12 (121582040): large subunit ribosomal protein L12e [K02870]
rpl13a (121538974): large subunit ribosomal protein L13Ae [K02872]
121545119: large subunit ribosomal protein L13Ae [K02872]
mrpl14 (121579904): large subunit ribosomal protein L14 [K02874]
121572248: large subunit ribosomal protein L14e [K02875]
rpl14 (121586599): large subunit ribosomal protein L14e [K02875]
121569890: 39S ribosomal protein L15, mitochondrial-like [K02876]
mrpl16 (121564269): large subunit ribosomal protein L16 [K02878]
mrpl17 (121586169): large subunit ribosomal protein L17 [K02879]
121573866: large subunit ribosomal protein L17e [K02880]
rpl17 (121582200): large subunit ribosomal protein L17e [K02880]
rpl18a (121556853): large subunit ribosomal protein L18Ae [K02882]
rpl18 (121542893): large subunit ribosomal protein L18e [K02883]
mrpl2 (121557552): large subunit ribosomal protein L2 [K02886]
121575945: large subunit ribosomal protein L20 [K02887]
mrpl21 (121534842): large subunit ribosomal protein L21 [K02888]
121573302: large subunit ribosomal protein L21 [K02888]
rpl21 (121549838): large subunit ribosomal protein L21e [K02889]
121569259: large subunit ribosomal protein L21e [K02889]
121574316: large subunit ribosomal protein L22 [K02890]
mrpl23 (121532000): large subunit ribosomal protein L23 [K02892]
121542078: large subunit ribosomal protein L23Ae [K02893]
rpl23a (121559719): large subunit ribosomal protein L23Ae [K02893]
121569049: 60S ribosomal protein L23 [K02894]
121585837: large subunit ribosomal protein L24 [K02895]
mrpl24 (123491510): large subunit ribosomal protein L24 [K02895]
121532886: 60S ribosomal protein L26 [K02898]
121539458: 60S ribosomal protein L26 [K02898]
mrpl28 (121567058): large subunit ribosomal protein L28 [K02902]
121574131: large subunit ribosomal protein L28e [K02903]
rpl28 (121582754): large subunit ribosomal protein L28e [K02903]
121556600: large subunit ribosomal protein L29e [K02905]
rpl29 (121577882): large subunit ribosomal protein L29e [K02905]
mrpl3 (121585648): large subunit ribosomal protein L3 [K02906]
121554058: large subunit ribosomal protein L30 [K02907]
121586089: 39S ribosomal protein L32, mitochondrial [K02911]
mrpl33 (121545184): large subunit ribosomal protein L33 [K02913]
mrpl34 (121581458): large subunit ribosomal protein L34 [K02914]
rpl34 (121554326): large subunit ribosomal protein L34e [K02915]
121571234: large subunit ribosomal protein L34e [K02915]
121550196: 39S ribosomal protein L35, mitochondrial [K02916]
121567302: 60S ribosomal protein L35a [K02917]
121551052: 60S ribosomal protein L35 [K02918]
121584710: 60S ribosomal protein L35 [K02918]
121571888: 39S ribosomal protein L36, mitochondrial [K02919]
121586587: 39S ribosomal protein L36, mitochondrial [K02919]
121540396: 60S ribosomal protein L36 [K02920]
121535549: 60S ribosomal protein L37a [K02921]
121541455: 60S ribosomal protein L37 [K02922]
121577732: 60S ribosomal protein L38 [K02923]
121535082: large subunit ribosomal protein L39e [K02924]
rpl39 (121546011): large subunit ribosomal protein L39e [K02924]
121568747: 60S ribosomal protein L3-like [K02925]
121533665: ubiquitin-large subunit ribosomal protein L40e [K02927]
121535063: ubiquitin-large subunit ribosomal protein L40e [K02927]
121580773: ubiquitin-large subunit ribosomal protein L40e [K02927]
123492007: ubiquitin-large subunit ribosomal protein L40e [K02927]
121540867: 60S ribosomal protein L4-B [K02930]
121541440: large subunit ribosomal protein L7Ae [K02936]
rpl7a (121582106): large subunit ribosomal protein L7Ae [K02936]
mrpl9 (123491523): large subunit ribosomal protein L9 [K02939]
rpl9 (121564262): large subunit ribosomal protein L9e [K02940]
rplp1 (121571842): large subunit ribosomal protein LP1 [K02942]
121586779: large subunit ribosomal protein LP1 [K02942]
mrps11 (121556870): small subunit ribosomal protein S11 [K02948]
121569552: 40S ribosomal protein S11 isoform X2 [K02949]
121580225: LOW QUALITY PROTEIN: 28S ribosomal protein S12, mitochondrial-like [K02950]
121552940: small subunit ribosomal protein S12e [K02951]
rps12 (121560006): small subunit ribosomal protein S12e [K02951]
121540716: 40S ribosomal protein S13 [K02953]
mrps14 (121581500): small subunit ribosomal protein S14 [K02954]
rps15a (121533125): small subunit ribosomal protein S15Ae [K02957]
mrps16 (121575953): small subunit ribosomal protein S16 [K02959]
121578549: small subunit ribosomal protein S16 [K02959]
121532222: 40S ribosomal protein S17 [K02962]
121552464: small subunit ribosomal protein S18 [K02963]
mrps18c (121582204): small subunit ribosomal protein S18 [K02963]
121549586: small subunit ribosomal protein S20e [K02969]
rps20 (121569391): small subunit ribosomal protein S20e [K02969]
mrps21 (121571418): small subunit ribosomal protein S21 [K02970]
121537755: small subunit ribosomal protein S21e [K02971]
rps21 (121546166): small subunit ribosomal protein S21e [K02971]
121537307: 40S ribosomal protein S23-like [K02973]
rps24 (121553205): small subunit ribosomal protein S24e [K02974]
121574078: small subunit ribosomal protein S24e [K02974]
121553475: ubiquitin-small subunit ribosomal protein S27Ae [K02977]
121571755: ubiquitin-small subunit ribosomal protein S27Ae [K02977]
121535048: small subunit ribosomal protein S28e [K02979]
rps28 (121580757): small subunit ribosomal protein S28e [K02979]
121552347: 40S ribosomal protein S29 [K02980]
faub (121541851): FAU ubiquitin like and ribosomal protein S30 fusion b [K02983]
121538881: small subunit ribosomal protein S3Ae [K02984]
rps3a (121560269): small subunit ribosomal protein S3Ae [K02984]
121537612: 40S ribosomal protein S3-like [K02985]
121565691: 40S ribosomal protein S3 [K02985]
121567865: 40S ribosomal protein S3 [K02985]
123492161: 40S ribosomal protein S3 [K02985]
121574049: small subunit ribosomal protein S5 [K02988]
mrps6 (121581896): small subunit ribosomal protein S6 [K02990]
rps6 (121562225): 40S ribosomal protein S6 [K02991]
mrps7 (121551424): small subunit ribosomal protein S7 [K02992]
121548603: small subunit ribosomal protein S7e [K02993]
rps7 (121552652): small subunit ribosomal protein S7e [K02993]
rps8a (121535682): small subunit ribosomal protein S8e [K02995]
121580537: small subunit ribosomal protein S8e [K02995]
mrps9 (121534227): small subunit ribosomal protein S9 [K02996]
rps9 (121542906): small subunit ribosomal protein S9e [K02997]
121544715: guanine nucleotide-binding protein subunit beta-2-like 1 [K14753]
rack1 (123493085): guanine nucleotide-binding protein subunit beta-2-like 1 [K14753]
mrpl58 (121547980): peptidyl-tRNA hydrolase ICT1 (large subunit ribosomal protein L58) [K15033; EC 3.1.1.29]
aurkaip1 (121546690): aurora kinase A-interacting protein (small subunit ribosomal protein S38) [K16830]
121557900: small subunit ribosomal protein S23 [K17402]
mrps23 (121567739): small subunit ribosomal protein S23 [K17402]
121541450: small subunit ribosomal protein S24 [K17403]
mrps24 (121582126): small subunit ribosomal protein S24 [K17403]
mrps25 (121545381): small subunit ribosomal protein S25 [K17404]
mrps26 (121544514): small subunit ribosomal protein S26 [K17405]
121542739: 28S ribosomal protein S29, mitochondrial isoform X1 [K17408]
mrps31 (121579691): small subunit ribosomal protein S31 [K17410]
121556393: small subunit ribosomal protein S33 [K17411]
mrps34 (121550270): small subunit ribosomal protein S34 [K17412]
121570604: small subunit ribosomal protein S34 [K17412]
mrpl37 (121580828): large subunit ribosomal protein L37 [K17418]
mrpl38 (121568288): large subunit ribosomal protein L38 [K17419]
mrpl39 (121553308): large subunit ribosomal protein L39 [K17420]
121557521: 39S ribosomal protein L41, mitochondrial [K17422]
mrpl43 (121541402): large subunit ribosomal protein L43 [K17424]
mrpl46 (121556869): large subunit ribosomal protein L46 [K17427]
121532781: 39S ribosomal protein L47, mitochondrial [K17428]
121580361: large subunit ribosomal protein L48 [K17429]
mrpl49 (121579500): large subunit ribosomal protein L49 [K17430]
mrpl52 (123482923): large subunit ribosomal protein L52 [K17433]
121532691: 39S ribosomal protein L55, mitochondrial [K17436]
ptcd3 (121586698): pentatricopeptide repeat domain-containing protein 3 (small subunit ribosomal protein S39) [K17659]
